Pathway: Mycolic acid biosynthesis - Streptomyces argyrophylli
KEGG pathway sarg00074
Organism: Streptomyces argyrophylli (Prokaryotes > Bacteria > Actinomycetota > Streptomyces)
Genes are placed on KEGG's reference pathway by orthology. The organism may not use every step.
Class: Metabolism > Lipid metabolism

## Reactions
* Acetyl-CoA => Malonyl-CoA. ATP + Acetyl-CoA + HCO3- <=> ADP + Orthophosphate + Malonyl-CoA (R00742, EC 6.4.1.2). Catalysed by acetyl-CoA/propionyl-CoA/long-chain acyl-CoA carboxylase, biotin carboxylase, biotin carboxyl carrier protein: HKX69_12860.
* Malonyl-CoA + Acyl-carrier protein => Malonyl-[acyl-carrier protein]. Malonyl-CoA + Acyl-carrier protein <=> CoA + Malonyl-[acyl-carrier protein] (R01626, EC 2.3.1.39). Catalysed by [acyl-carrier-protein] S-malonyltransferase: HKX69_24020, HKX69_33265.
* Long-chain trans-2-enoyl-[acyl-carrier protein] => Long-chain acyl-[acyl-carrier protein]. Long-chain acyl-[acyl-carrier protein] + NAD+ <=> Long-chain trans-2-enoyl-[acyl-carrier protein] + NADH + H+ (R13261, EC 1.3.1.118). Catalysed by meromycolic acid enoyl-[acyl-carrier protein] reductase: fabI (HKX69_27040).
* Very-long-chain trans-2-enoyl-[acyl-carrier protein] => Very-long-chain acyl-[acyl-carrier protein]. Very-long-chain acyl-[acyl-carrier protein] + NAD+ <=> Very-long-chain trans-2-enoyl-[acyl-carrier protein] + NADH + H+ (R13265, EC 1.3.1.118). Catalysed by meromycolic acid enoyl-[acyl-carrier protein] reductase: fabI.
* Ultra-long-chain mono-unsaturated trans-2-enoyl-[acyl-carrier protein] => Ultra-long-chain mono-unsaturated acyl-[acyl-carrier protein]. Ultra-long-chain mono-unsaturated acyl-[acyl-carrier protein] + NAD+ <=> Ultra-long-chain mono-unsaturated trans-2-enoyl-[acyl-carrier protein] + NADH + H+ (R13269, EC 1.3.1.118). Catalysed by meromycolic acid enoyl-[acyl-carrier protein] reductase: fabI.
* Ultra-long-chain di-unsaturated trans-2-enoyl-[acyl-carrier protein] => Ultra-long-chain di-unsaturated acyl-[acyl-carrier protein]. Ultra-long-chain di-unsaturated acyl-[acyl-carrier protein] + NAD+ <=> Ultra-long-chain di-unsaturated trans-2-enoyl-[acyl-carrier protein] + NADH + H+ (R13273, EC 1.3.1.118). Catalysed by meromycolic acid enoyl-[acyl-carrier protein] reductase: fabI.
* Very-long-chain acyl-CoA => Very-long-chain alpha-carboxyacyl-CoA. ATP + Very-long-chain acyl-CoA + HCO3- <=> ADP + Orthophosphate + Very-long-chain alpha-carboxyacyl-CoA (R13256, EC 6.4.1.-). Catalysed by acetyl-CoA/propionyl-CoA/long-chain acyl-CoA carboxylase, biotin carboxylase, biotin carboxyl carrier protein: HKX69_12860; propionyl-CoA/long-chain acyl-CoA carboxylase carboxyl transferase subunit: HKX69_12840; acyl-CoA carboxylase epsilon subunit: HKX69_12845.
* Apo-[acyl-carrier protein] => Acyl-carrier protein. CoA + Apo-[acyl-carrier protein] <=> Adenosine 3',5'-bisphosphate + Acyl-carrier protein (R01625, EC 2.7.8.7). Catalysed by holo-[acyl-carrier protein] synthase: HKX69_13845; enterobactin synthetase component D / holo-[acyl-carrier protein] synthase: HKX69_04855.

## Other genes on the map
* HKX69_08160: acyl carrier protein [K02078]
* HKX69_13390: acyl carrier protein [K02078]
* HKX69_13470: acyl carrier protein [K02078]
* HKX69_24010: acyl carrier protein [K02078]
* HKX69_33755: acyl carrier protein [K02078]
* HKX69_04710: acyl-ACP desaturase [K03921; EC 1.14.19.2, 1.14.19.11, 1.14.19.26]
